A KEGG organism pathway
Organism: Chitinophaga oryzae (Prokaryotes > Bacteria > Bacteroidota > Chitinophaga)
Projected from a reference pathway through KEGG orthologs, so not all of it need apply to this organism.

## Reactions
Acetyl-CoA <=> Acetoacetyl-CoA. 2 Acetyl-CoA <=> CoA + Acetoacetyl-CoA (R00238, EC 2.3.1.9). Catalysed by acetyl-CoA C-acetyltransferase: HF329_18485, HF329_32650.
(S)-3-Hydroxy-3-methylglutaryl-CoA => Acetoacetate + Acetyl-CoA. (S)-3-Hydroxy-3-methylglutaryl-CoA <=> Acetyl-CoA + Acetoacetate (R01360, EC 4.1.3.4). Catalysed by hydroxymethylglutaryl-CoA lyase: HF329_15145.
Succinate semialdehyde => Succinate. Succinate semialdehyde + NAD+ + H2O <=> Succinate + NADH + H+ (R00713, EC 1.2.1.16). Catalysed by succinate-semialdehyde dehydrogenase / glutarate-semialdehyde dehydrogenase: HF329_33425.
Succinate semialdehyde => Succinate. Succinate semialdehyde + NADP+ + H2O <=> Succinate + NADPH + H+ (R00714, EC 1.2.1.16, 1.2.1.79). Catalysed by succinate-semialdehyde dehydrogenase / glutarate-semialdehyde dehydrogenase: HF329_33425.
Acetoacetate <=> Acetoacetyl-CoA. Succinyl-CoA + Acetoacetate <=> Succinate + Acetoacetyl-CoA (R00410, EC 2.8.3.5). Catalysed by 3-oxoacid CoA-transferase subunit A: HF329_29975; 3-oxoacid CoA-transferase subunit B: HF329_29980.
Succinate <=> Fumarate. Quinone + Succinate <=> Hydroquinone + Fumarate (R02164, EC 1.3.5.1). Catalysed by succinate dehydrogenase flavoprotein subunit: HF329_19095, HF329_24800; succinate dehydrogenase iron-sulfur subunit: HF329_19090, HF329_24795; succinate dehydrogenase cytochrome b subunit: HF329_19100, HF329_24805.
Pyruvate => (S)-2-Acetolactate. (S)-2-Acetolactate + CO2 <=> 2 Pyruvate (R00226, EC 2.2.1.6). Catalysed by acetolactate synthase I/II/III large subunit: HF329_14155, ilvB (HF329_19315); acetolactate synthase I/III small subunit: ilvN (HF329_19310).
Pyruvate => Acetyl-CoA. 2 Reduced ferredoxin + Acetyl-CoA + CO2 + 2 H+ <=> 2 Oxidized ferredoxin + Pyruvate + CoA (R01196, EC 1.2.7.11). Catalysed by 2-oxoglutarate/2-oxoacid ferredoxin oxidoreductase subunit alpha: HF329_23105; 2-oxoglutarate/2-oxoacid ferredoxin oxidoreductase subunit beta: HF329_23890.
Crotonoyl-CoA <=> (S)-3-Hydroxybutanoyl-CoA. (S)-3-Hydroxybutanoyl-CoA <=> Crotonoyl-CoA + H2O (R03026, EC 4.2.1.150, 4.2.1.17). Catalysed by enoyl-CoA hydratase: HF329_16480; short-chain-enoyl-CoA hydratase: HF329_28000.
(S)-3-Hydroxybutanoyl-CoA <=> Acetoacetyl-CoA. (S)-3-Hydroxybutanoyl-CoA + NAD+ <=> Acetoacetyl-CoA + NADH + H+ (R01975, EC 1.1.1.35). Catalysed by 3-hydroxyacyl-CoA dehydrogenase: HF329_29565.
(S)-3-Hydroxybutanoyl-CoA <=> Acetoacetyl-CoA. (S)-3-Hydroxybutanoyl-CoA + NADP+ <=> Acetoacetyl-CoA + NADPH + H+ (R01976, EC 1.1.1.157). Catalysed by 3-hydroxybutyryl-CoA dehydrogenase: HF329_01730, HF329_18785, HF329_25595.
4-Hydroxybutanoic acid <=> 4-Hydroxybutyryl-CoA. 4-Hydroxybutanoic acid + Acetyl-CoA <=> 4-Hydroxybutyryl-CoA + Acetate (R05336, EC 2.8.3.-). Catalysed by 4-hydroxybutyrate CoA-transferase: HF329_24510.
Succinyl-CoA <=> Succinate. Succinyl-CoA + Acetate <=> Acetyl-CoA + Succinate (R10343, EC 2.8.3.18). Catalysed by succinyl-CoA:acetate CoA-transferase: HF329_03060.

Name of this pathway: Butanoate metabolism - Chitinophaga oryzae
KEGG pathway coy00650
Class: Metabolism > Carbohydrate metabolism
